MapMan bin: Protein biosynthesis > ribosome biogenesis > small ribosomal subunit (SSU) > SSU proteome
Species: Vaccinium macrocarpon
Database: MapMan bin assignment (PLAZA 5.0)
Identifier: 17.1.3.1
Parent bin: Protein biosynthesis > ribosome biogenesis > small ribosomal subunit (SSU)
Child terms with annotated genes: Protein biosynthesis > ribosome biogenesis > small ribosomal subunit (SSU) > SSU proteome > component RPSa (2); Protein biosynthesis > ribosome biogenesis > small ribosomal subunit (SSU) > SSU proteome > component RPS9 (3); Protein biosynthesis > ribosome biogenesis > small ribosomal subunit (SSU) > SSU proteome > component RPS10 (2); Protein biosynthesis > ribosome biogenesis > small ribosomal subunit (SSU) > SSU proteome > component RPS11 (1); Protein biosynthesis > ribosome biogenesis > small ribosomal subunit (SSU) > SSU proteome > component RPS12 (3); Protein biosynthesis > ribosome biogenesis > small ribosomal subunit (SSU) > SSU proteome > component RPS13 (3); Protein biosynthesis > ribosome biogenesis > small ribosomal subunit (SSU) > SSU proteome > component RPS14 (3); Protein biosynthesis > ribosome biogenesis > small ribosomal subunit (SSU) > SSU proteome > component RPS15 (2); Protein biosynthesis > ribosome biogenesis > small ribosomal subunit (SSU) > SSU proteome > component RPS15a (8); Protein biosynthesis > ribosome biogenesis > small ribosomal subunit (SSU) > SSU proteome > component RPS2 (2); Protein biosynthesis > ribosome biogenesis > small ribosomal subunit (SSU) > SSU proteome > component RPS18 (2); Protein biosynthesis > ribosome biogenesis > small ribosomal subunit (SSU) > SSU proteome > component RPS19 (5); Protein biosynthesis > ribosome biogenesis > small ribosomal subunit (SSU) > SSU proteome > component RPS20 (3); Protein biosynthesis > ribosome biogenesis > small ribosomal subunit (SSU) > SSU proteome > component RPS21 (3); Protein biosynthesis > ribosome biogenesis > small ribosomal subunit (SSU) > SSU proteome > component RPS23 (2); Protein biosynthesis > ribosome biogenesis > small ribosomal subunit (SSU) > SSU proteome > component RPS24 (2); Protein biosynthesis > ribosome biogenesis > small ribosomal subunit (SSU) > SSU proteome > component RPS25 (2); Protein biosynthesis > ribosome biogenesis > small ribosomal subunit (SSU) > SSU proteome > component RPS26 (3); Protein biosynthesis > ribosome biogenesis > small ribosomal subunit (SSU) > SSU proteome > component RPS27 (2); Protein biosynthesis > ribosome biogenesis > small ribosomal subunit (SSU) > SSU proteome > component RPS3 (3); Protein biosynthesis > ribosome biogenesis > small ribosomal subunit (SSU) > SSU proteome > component RPS30 (2); Protein biosynthesis > ribosome biogenesis > small ribosomal subunit (SSU) > SSU proteome > associated component RACK1 (3); Protein biosynthesis > ribosome biogenesis > small ribosomal subunit (SSU) > SSU proteome > component RPS3a (2); Protein biosynthesis > ribosome biogenesis > small ribosomal subunit (SSU) > SSU proteome > component RPS4 (2); Protein biosynthesis > ribosome biogenesis > small ribosomal subunit (SSU) > SSU proteome > component RPS5 (2); Protein biosynthesis > ribosome biogenesis > small ribosomal subunit (SSU) > SSU proteome > component RPS6 (3); Protein biosynthesis > ribosome biogenesis > small ribosomal subunit (SSU) > SSU proteome > component RPS7 (2); Protein biosynthesis > ribosome biogenesis > small ribosomal subunit (SSU) > SSU proteome > component RPS8 (2)

Protein biosynthesis > ribosome biogenesis > small ribosomal subunit (SSU) > SSU proteome > component RPSa (2):
- vmacro16560
- vmacro21002

Protein biosynthesis > ribosome biogenesis > small ribosomal subunit (SSU) > SSU proteome > component RPS9 (3):
vmacro01241, vmacro01243, vmacro05705

Protein biosynthesis > ribosome biogenesis > small ribosomal subunit (SSU) > SSU proteome > component RPS10 (2):
vmacro20903 vmacro13242

Protein biosynthesis > ribosome biogenesis > small ribosomal subunit (SSU) > SSU proteome > component RPS11 (1):
- vmacro11207

Protein biosynthesis > ribosome biogenesis > small ribosomal subunit (SSU) > SSU proteome > component RPS12 (3):
vmacro07318, vmacro07317, vmacro19046

Protein biosynthesis > ribosome biogenesis > small ribosomal subunit (SSU) > SSU proteome > component RPS13 (3):
- vmacro13409
- vmacro06773
- vmacro21017

Protein biosynthesis > ribosome biogenesis > small ribosomal subunit (SSU) > SSU proteome > component RPS14 (3):
- vmacro22087
- vmacro07131
- vmacro06601

Protein biosynthesis > ribosome biogenesis > small ribosomal subunit (SSU) > SSU proteome > component RPS15 (2):
vmacro15407, vmacro08410

Protein biosynthesis > ribosome biogenesis > small ribosomal subunit (SSU) > SSU proteome > component RPS15a (8):
- vmacro03107
- vmacro07155
- vmacro11325
- vmacro14508
- vmacro18820
- vmacro20885
- vmacro22537
- vmacro22849

Protein biosynthesis > ribosome biogenesis > small ribosomal subunit (SSU) > SSU proteome > component RPS2 (2):
- vmacro09082
- vmacro22359

Protein biosynthesis > ribosome biogenesis > small ribosomal subunit (SSU) > SSU proteome > component RPS18 (2):
- vmacro02588
- vmacro14914

Protein biosynthesis > ribosome biogenesis > small ribosomal subunit (SSU) > SSU proteome > component RPS19 (5):
vmacro03820, vmacro05653, vmacro17593, vmacro17594, vmacro17595

Protein biosynthesis > ribosome biogenesis > small ribosomal subunit (SSU) > SSU proteome > component RPS20 (3):
vmacro06775, vmacro06776, vmacro09891

Protein biosynthesis > ribosome biogenesis > small ribosomal subunit (SSU) > SSU proteome > component RPS21 (3):
- vmacro14994
- vmacro19748
- vmacro08147

Protein biosynthesis > ribosome biogenesis > small ribosomal subunit (SSU) > SSU proteome > component RPS23 (2):
vmacro20059 vmacro08699

Protein biosynthesis > ribosome biogenesis > small ribosomal subunit (SSU) > SSU proteome > component RPS24 (2):
vmacro02585, vmacro02586

Protein biosynthesis > ribosome biogenesis > small ribosomal subunit (SSU) > SSU proteome > component RPS25 (2):
vmacro02089, vmacro17478

Protein biosynthesis > ribosome biogenesis > small ribosomal subunit (SSU) > SSU proteome > component RPS26 (3):
vmacro02884, vmacro14636, vmacro19397

Protein biosynthesis > ribosome biogenesis > small ribosomal subunit (SSU) > SSU proteome > component RPS27 (2):
- vmacro16069
- vmacro18396

Protein biosynthesis > ribosome biogenesis > small ribosomal subunit (SSU) > SSU proteome > component RPS3 (3):
- vmacro17182
- vmacro23529
- vmacro19551

Protein biosynthesis > ribosome biogenesis > small ribosomal subunit (SSU) > SSU proteome > component RPS30 (2):
vmacro10824, vmacro10825

Protein biosynthesis > ribosome biogenesis > small ribosomal subunit (SSU) > SSU proteome > associated component RACK1 (3):
vmacro13860 vmacro13859 vmacro17792

Protein biosynthesis > ribosome biogenesis > small ribosomal subunit (SSU) > SSU proteome > component RPS3a (2):
vmacro08361, vmacro15364

Protein biosynthesis > ribosome biogenesis > small ribosomal subunit (SSU) > SSU proteome > component RPS4 (2):
vmacro20315, vmacro20442

Protein biosynthesis > ribosome biogenesis > small ribosomal subunit (SSU) > SSU proteome > component RPS5 (2):
- vmacro09130
- vmacro12560

Protein biosynthesis > ribosome biogenesis > small ribosomal subunit (SSU) > SSU proteome > component RPS6 (3):
- vmacro04720
- vmacro21298
- vmacro21244

Protein biosynthesis > ribosome biogenesis > small ribosomal subunit (SSU) > SSU proteome > component RPS7 (2):
- vmacro05552
- vmacro18075

Protein biosynthesis > ribosome biogenesis > small ribosomal subunit (SSU) > SSU proteome > component RPS8 (2):
vmacro02801, vmacro09676
